Organism: Amaranthus hypochondriacus
Source: PlantRegMap
Method: promoter scan with the factor's binding motif, no further support

Genes with the motif in their promoter (932):
AHYPO_002849, AHYPO_000649, AHYPO_018073, AHYPO_003750, AHYPO_008581, AHYPO_015770, AHYPO_008959, AHYPO_022732, AHYPO_007701, AHYPO_017445, AHYPO_019813, AHYPO_020364, AHYPO_018849, AHYPO_018965, AHYPO_008294, AHYPO_020359, AHYPO_020716, AHYPO_012205, AHYPO_019266, AHYPO_016841, AHYPO_017885, AHYPO_014262, AHYPO_009707, AHYPO_008281, AHYPO_011489,
AHYPO_007778, AHYPO_005622, AHYPO_003722, AHYPO_019363, AHYPO_016369, AHYPO_008090, AHYPO_005761, AHYPO_000902, AHYPO_004914, AHYPO_015081, AHYPO_004131, AHYPO_013426, AHYPO_002781, AHYPO_000740, AHYPO_016266, AHYPO_006287, AHYPO_008125, AHYPO_013311, AHYPO_000935, AHYPO_007113, AHYPO_017167, AHYPO_000156, AHYPO_003153, AHYPO_019210, AHYPO_002483,
AHYPO_002640, AHYPO_018973, AHYPO_012860, AHYPO_020769, AHYPO_004798, AHYPO_009615, AHYPO_003008, AHYPO_003134, AHYPO_015314, AHYPO_013145, AHYPO_011550, AHYPO_010477, AHYPO_001280, AHYPO_015119, AHYPO_011309, AHYPO_008968, AHYPO_000402, AHYPO_002464, AHYPO_000598, AHYPO_006575, AHYPO_019654, AHYPO_005763, AHYPO_019364, AHYPO_002421, AHYPO_002655,
AHYPO_007692, AHYPO_001808, AHYPO_018413, AHYPO_012609, AHYPO_020411, AHYPO_019005, AHYPO_018231, AHYPO_009439, AHYPO_003976, AHYPO_008491, AHYPO_020761, AHYPO_009836, AHYPO_005427, AHYPO_019723, AHYPO_016169, AHYPO_013939, AHYPO_006586, AHYPO_009613, AHYPO_010436, AHYPO_010669, AHYPO_007265, AHYPO_014670, AHYPO_008354, AHYPO_007176, AHYPO_004996,
AHYPO_003308, AHYPO_008417, AHYPO_010123, AHYPO_016687, AHYPO_018318, AHYPO_019206, AHYPO_011914, AHYPO_009137, AHYPO_019631, AHYPO_014785, AHYPO_022278, AHYPO_003367, AHYPO_019928, AHYPO_015421, AHYPO_010180, AHYPO_017347, AHYPO_010891, AHYPO_001745, AHYPO_011610, AHYPO_006568, AHYPO_021582, AHYPO_002299, AHYPO_000903, AHYPO_004984, AHYPO_013005,
AHYPO_011214, AHYPO_012350, AHYPO_009426, AHYPO_012493, AHYPO_001415, AHYPO_006168, AHYPO_003199, AHYPO_015180, AHYPO_001766, AHYPO_000694, AHYPO_003415, AHYPO_011643, AHYPO_009140, AHYPO_010122, AHYPO_007019, AHYPO_020569, AHYPO_008429, AHYPO_010827, AHYPO_005069, AHYPO_008314, AHYPO_005791, AHYPO_017463, AHYPO_009434, AHYPO_010516, AHYPO_000690,
AHYPO_007671, AHYPO_015657, AHYPO_004167, AHYPO_002807, AHYPO_005518, AHYPO_005399, AHYPO_006002, AHYPO_014188, AHYPO_018821, AHYPO_005533, AHYPO_008837, AHYPO_004097, AHYPO_011539, AHYPO_010932, AHYPO_010929, AHYPO_000712, AHYPO_002871, AHYPO_005412, AHYPO_001451, AHYPO_009881, AHYPO_015144, AHYPO_010976, AHYPO_020959, AHYPO_017707, AHYPO_011662,
AHYPO_019474, AHYPO_009736, AHYPO_008835, AHYPO_022842, AHYPO_016428, AHYPO_006083, AHYPO_002154, AHYPO_012598, AHYPO_008252, AHYPO_017564, AHYPO_011949, AHYPO_007340, AHYPO_014272, AHYPO_019448, AHYPO_017075, AHYPO_004183, AHYPO_012721, AHYPO_013680, AHYPO_004137, AHYPO_002427, AHYPO_018462, AHYPO_021082, AHYPO_000013, AHYPO_010111, AHYPO_005789,
AHYPO_005806, AHYPO_005303, AHYPO_022833, AHYPO_008099, AHYPO_001911, AHYPO_006670, AHYPO_000836, AHYPO_000800, AHYPO_005944, AHYPO_009358, AHYPO_017166, AHYPO_019114, AHYPO_008558, AHYPO_010138, AHYPO_015276, AHYPO_010731, AHYPO_010449, AHYPO_019063, AHYPO_000479, AHYPO_011808, AHYPO_004335, AHYPO_009284, AHYPO_003298, AHYPO_018562, AHYPO_014639,
AHYPO_008694, AHYPO_014658, AHYPO_017064, AHYPO_005032, AHYPO_002494, AHYPO_015910, AHYPO_014572, AHYPO_011049, AHYPO_013326, AHYPO_020681, AHYPO_002617, AHYPO_013179, AHYPO_019550, AHYPO_008681, AHYPO_022953, AHYPO_012436, AHYPO_008407, AHYPO_012257, AHYPO_018833, AHYPO_009611, AHYPO_007296, AHYPO_021427, AHYPO_008510, AHYPO_018041, AHYPO_000560,
AHYPO_015373, AHYPO_021643, AHYPO_017534, AHYPO_006951, AHYPO_020257, AHYPO_007363, AHYPO_016823, AHYPO_012539, AHYPO_013506, AHYPO_006221, AHYPO_012209, AHYPO_015113, AHYPO_011392, AHYPO_022306, AHYPO_006048, AHYPO_019282, AHYPO_008708, AHYPO_008430, AHYPO_010307, AHYPO_014044, AHYPO_001236, AHYPO_001773, AHYPO_019708, AHYPO_018314, AHYPO_020145,
AHYPO_010118, AHYPO_007275, AHYPO_002291, AHYPO_005148, AHYPO_016084, AHYPO_014784, AHYPO_004245, AHYPO_018309, AHYPO_016676, AHYPO_002486, AHYPO_010606, AHYPO_002114, AHYPO_009407, AHYPO_015671, AHYPO_000658, AHYPO_022374, AHYPO_015863, AHYPO_004885, AHYPO_019778, AHYPO_003799, AHYPO_010303, AHYPO_008503, AHYPO_016459, AHYPO_018402, AHYPO_019834,
AHYPO_015494, AHYPO_021638, AHYPO_002380, AHYPO_001156, AHYPO_009811, AHYPO_021122, AHYPO_009262, AHYPO_000199, AHYPO_010839, AHYPO_017229, AHYPO_008707, AHYPO_015742, AHYPO_019160, AHYPO_021444, AHYPO_017846, AHYPO_007686, AHYPO_020469, AHYPO_020250, AHYPO_022379, AHYPO_001916, AHYPO_012446, AHYPO_018204, AHYPO_008838, AHYPO_007685, AHYPO_010496,
AHYPO_002624, AHYPO_004547, AHYPO_007508, AHYPO_000420, AHYPO_001943, AHYPO_009484, AHYPO_022913, AHYPO_005459, AHYPO_004823, AHYPO_008554, AHYPO_001480, AHYPO_000781, AHYPO_021810, AHYPO_007162, AHYPO_014747, AHYPO_017301, AHYPO_017074, AHYPO_018736, AHYPO_018536, AHYPO_005808, AHYPO_006428, AHYPO_016966, AHYPO_003104, AHYPO_020134, AHYPO_003416,
AHYPO_005218, AHYPO_014958, AHYPO_022638, AHYPO_015288, AHYPO_006886, AHYPO_009847, AHYPO_009024, AHYPO_019369, AHYPO_013269, AHYPO_019105, AHYPO_011883, AHYPO_003877, AHYPO_000937, AHYPO_001147, AHYPO_010108, AHYPO_005294, AHYPO_011225, AHYPO_022758, AHYPO_012414, AHYPO_022911, AHYPO_002568, AHYPO_021412, AHYPO_004459, AHYPO_016331, AHYPO_020979,
AHYPO_012723, AHYPO_010290, AHYPO_001925, AHYPO_019070, AHYPO_017548, AHYPO_019896, AHYPO_009219, AHYPO_020054, AHYPO_010488, AHYPO_012621, AHYPO_003566, AHYPO_004125, AHYPO_021453, AHYPO_012310, AHYPO_007880, AHYPO_007960, AHYPO_003624, AHYPO_000897, AHYPO_002983, AHYPO_004819, AHYPO_021932, AHYPO_008394, AHYPO_017368, AHYPO_022735, AHYPO_018225,
AHYPO_009785, AHYPO_018181, AHYPO_007563, AHYPO_013492, AHYPO_004949, AHYPO_004507, AHYPO_012653, AHYPO_022971, AHYPO_016457, AHYPO_016301, AHYPO_003524, AHYPO_009350, AHYPO_014484, AHYPO_022116, AHYPO_005458, AHYPO_018997, AHYPO_001588, AHYPO_015464, AHYPO_006092, AHYPO_011685, AHYPO_011849, AHYPO_015411, AHYPO_017788, AHYPO_006946, AHYPO_000749,
AHYPO_000654, AHYPO_008829, AHYPO_002277, AHYPO_012776, AHYPO_014209, AHYPO_007049, AHYPO_013452, AHYPO_012038, AHYPO_005369, AHYPO_012014, AHYPO_021589, AHYPO_008040, AHYPO_012543, AHYPO_008141, AHYPO_001729, AHYPO_013142, AHYPO_013341, AHYPO_007426, AHYPO_001955, AHYPO_001630, AHYPO_012190, AHYPO_000834, AHYPO_003209, AHYPO_001903, AHYPO_015826,
AHYPO_019092, AHYPO_021137, AHYPO_003557, AHYPO_010141, AHYPO_010847, AHYPO_004425, AHYPO_013112, AHYPO_011580, AHYPO_002266, AHYPO_002969, AHYPO_008600, AHYPO_008939, AHYPO_009208, AHYPO_008987, AHYPO_016036, AHYPO_018512, AHYPO_002811, AHYPO_012748, AHYPO_001049, AHYPO_019211, AHYPO_020882, AHYPO_006622, AHYPO_019404, AHYPO_000459, AHYPO_007695,
AHYPO_015048, AHYPO_012304, AHYPO_019668, AHYPO_000104, AHYPO_022878, AHYPO_001725, AHYPO_020033, AHYPO_013618, AHYPO_006838, AHYPO_001357, AHYPO_017549, AHYPO_012799, AHYPO_016815, AHYPO_016902, AHYPO_003328, AHYPO_000843, AHYPO_003871, AHYPO_012898, AHYPO_006169, AHYPO_014865, AHYPO_009090, AHYPO_022441, AHYPO_011700, AHYPO_001275, AHYPO_010369,
AHYPO_012210, AHYPO_015390, AHYPO_016511, AHYPO_000963, AHYPO_016997, AHYPO_003774, AHYPO_003348, AHYPO_018671, AHYPO_013926, AHYPO_013737, AHYPO_014674, AHYPO_006029, AHYPO_021393, AHYPO_022661, AHYPO_006656, AHYPO_016517, AHYPO_009299, AHYPO_007968, AHYPO_005465, AHYPO_007879, AHYPO_007825, AHYPO_014516, AHYPO_017899, AHYPO_020965, AHYPO_001453,
AHYPO_005935, AHYPO_004085, AHYPO_009111, AHYPO_021296, AHYPO_010265, AHYPO_009748, AHYPO_007691, AHYPO_007277, AHYPO_021384, AHYPO_001053, AHYPO_007503, AHYPO_006759, AHYPO_018040, AHYPO_001333, AHYPO_014750, AHYPO_006916, AHYPO_018954, AHYPO_013378, AHYPO_005352, AHYPO_022565, AHYPO_007902, AHYPO_009380, AHYPO_004907, AHYPO_007817, AHYPO_007534,
AHYPO_022662, AHYPO_001289, AHYPO_011591, AHYPO_022178, AHYPO_011104, AHYPO_020244, AHYPO_016524, AHYPO_017816, AHYPO_013261, AHYPO_002253, AHYPO_004452, AHYPO_014057, AHYPO_004395, AHYPO_008163, AHYPO_020129, AHYPO_000886, AHYPO_006824, AHYPO_003163, AHYPO_018630, AHYPO_018767, AHYPO_014288, AHYPO_011833, AHYPO_015128, AHYPO_022689, AHYPO_001283,
AHYPO_007450, AHYPO_012327, AHYPO_004467, AHYPO_017903, AHYPO_012099, AHYPO_004908, AHYPO_007041, AHYPO_019963, AHYPO_020431, AHYPO_005508, AHYPO_006464, AHYPO_008592, AHYPO_006740, AHYPO_003540, AHYPO_005058, AHYPO_003844, AHYPO_008212, AHYPO_011635, AHYPO_002349, AHYPO_005273, AHYPO_014023, AHYPO_014578, AHYPO_015985, AHYPO_008830, AHYPO_013334,
AHYPO_007336, AHYPO_006283, AHYPO_012583, AHYPO_005532, AHYPO_005309, AHYPO_005623, AHYPO_009020, AHYPO_013450, AHYPO_005943, AHYPO_012773, AHYPO_012931, AHYPO_002351, AHYPO_005432, AHYPO_016501, AHYPO_019085, AHYPO_018260, AHYPO_014941, AHYPO_012135, AHYPO_001050, AHYPO_000583, AHYPO_020839, AHYPO_008913, AHYPO_006578, AHYPO_016822, AHYPO_015183,
AHYPO_009013, AHYPO_013211, AHYPO_005971, AHYPO_018841, AHYPO_009937, AHYPO_002511, AHYPO_000115, AHYPO_005724, AHYPO_019705, AHYPO_008639, AHYPO_012865, AHYPO_020953, AHYPO_008476, AHYPO_013751, AHYPO_010730, AHYPO_013466, AHYPO_009557, AHYPO_002361, AHYPO_000066, AHYPO_018278, AHYPO_020157, AHYPO_018511, AHYPO_004438, AHYPO_022567, AHYPO_004344,
AHYPO_020901, AHYPO_002930, AHYPO_012831, AHYPO_008086, AHYPO_022751, AHYPO_007123, AHYPO_018277, AHYPO_013187, AHYPO_019194, AHYPO_002533, AHYPO_002995, AHYPO_019226, AHYPO_021348, AHYPO_011060, AHYPO_017388, AHYPO_006702, AHYPO_012535, AHYPO_015422, AHYPO_006698, AHYPO_004860, AHYPO_013440, AHYPO_015218, AHYPO_007934, AHYPO_010017, AHYPO_003834,
AHYPO_016449, AHYPO_022030, AHYPO_019630, AHYPO_006528, AHYPO_011791, AHYPO_010927, AHYPO_002833, AHYPO_015154, AHYPO_008159, AHYPO_011036, AHYPO_003758, AHYPO_011020, AHYPO_004435, AHYPO_003734, AHYPO_018840, AHYPO_018189, AHYPO_016830, AHYPO_022786, AHYPO_003982, AHYPO_009190, AHYPO_020144, AHYPO_009164, AHYPO_019473, AHYPO_013739, AHYPO_004389,
AHYPO_021534, AHYPO_017276, AHYPO_003860, AHYPO_021995, AHYPO_006567, AHYPO_001304, AHYPO_002394, AHYPO_021178, AHYPO_011389, AHYPO_014275, AHYPO_020940, AHYPO_001558, AHYPO_008630, AHYPO_004561, AHYPO_009133, AHYPO_011399, AHYPO_019350, AHYPO_019371, AHYPO_020074, AHYPO_007066, AHYPO_019382, AHYPO_014552, AHYPO_011896, AHYPO_016018, AHYPO_000114,
AHYPO_011404, AHYPO_022601, AHYPO_001393, AHYPO_014647, AHYPO_019045, AHYPO_010518, AHYPO_012191, AHYPO_004159, AHYPO_018090, AHYPO_019439, AHYPO_010315, AHYPO_013930, AHYPO_020117, AHYPO_015404, AHYPO_010799, AHYPO_001461, AHYPO_003409, AHYPO_011053, AHYPO_000946, AHYPO_006751, AHYPO_015637, AHYPO_007967, AHYPO_000097, AHYPO_019738, AHYPO_002763,
AHYPO_018172, AHYPO_017255, AHYPO_018438, AHYPO_010977, AHYPO_015646, AHYPO_010391, AHYPO_020950, AHYPO_004279, AHYPO_014061, AHYPO_021839, AHYPO_022115, AHYPO_005665, AHYPO_012667, AHYPO_007614, AHYPO_016912, AHYPO_001772, AHYPO_005119, AHYPO_015737, AHYPO_017472, AHYPO_021887, AHYPO_000505, AHYPO_001141, AHYPO_017161, AHYPO_015334, AHYPO_006907,
AHYPO_007833, AHYPO_017506, AHYPO_000192, AHYPO_009730, AHYPO_000541, AHYPO_002282, AHYPO_000195, AHYPO_017355, AHYPO_011824, AHYPO_009815, AHYPO_010714, AHYPO_016014, AHYPO_003433, AHYPO_001082, AHYPO_022268, AHYPO_016182, AHYPO_000057, AHYPO_020021, AHYPO_005100, AHYPO_002180, AHYPO_015968, AHYPO_004597, AHYPO_008622, AHYPO_017457, AHYPO_011798,
AHYPO_001378, AHYPO_007386, AHYPO_014833, AHYPO_019159, AHYPO_019979, AHYPO_011280, AHYPO_001859, AHYPO_013490, AHYPO_022569, AHYPO_019454, AHYPO_013787, AHYPO_004115, AHYPO_020975, AHYPO_001160, AHYPO_011652, AHYPO_001495, AHYPO_013070, AHYPO_013123, AHYPO_014466, AHYPO_007497, AHYPO_003548, AHYPO_021559, AHYPO_019658, AHYPO_003502, AHYPO_000756,
AHYPO_005983, AHYPO_013682, AHYPO_001003, AHYPO_002093, AHYPO_010136, AHYPO_015992, AHYPO_010740, AHYPO_001033, AHYPO_001804, AHYPO_000238, AHYPO_003510, AHYPO_000175, AHYPO_009359, AHYPO_014033, AHYPO_004209, AHYPO_010119, AHYPO_012704, AHYPO_007822, AHYPO_009819, AHYPO_005330, AHYPO_001315, AHYPO_014689, AHYPO_003930, AHYPO_001445, AHYPO_004844,
AHYPO_017637, AHYPO_003880, AHYPO_020527, AHYPO_002258, AHYPO_022629, AHYPO_019748, AHYPO_002709, AHYPO_005172, AHYPO_002090, AHYPO_016115, AHYPO_006997, AHYPO_004254, AHYPO_018442, AHYPO_018596, AHYPO_022533, AHYPO_003631, AHYPO_000245, AHYPO_020881, AHYPO_013814, AHYPO_014936, AHYPO_019403, AHYPO_008577, AHYPO_010848, AHYPO_009993, AHYPO_004687,
AHYPO_007287, AHYPO_002480, AHYPO_005437, AHYPO_016690, AHYPO_011477, AHYPO_012980, AHYPO_017735, AHYPO_020863, AHYPO_018463, AHYPO_018417, AHYPO_003878, AHYPO_011853, AHYPO_015060, AHYPO_015606, AHYPO_017811, AHYPO_016194, AHYPO_011970, AHYPO_009125, AHYPO_009292, AHYPO_013469, AHYPO_014758, AHYPO_007698, AHYPO_005464, AHYPO_003656, AHYPO_014740,
AHYPO_005477, AHYPO_003619, AHYPO_005368, AHYPO_009080, AHYPO_002217, AHYPO_009626, AHYPO_015964, AHYPO_020084, AHYPO_002190, AHYPO_022043, AHYPO_008166, AHYPO_016584, AHYPO_011037, AHYPO_003651, AHYPO_004818, AHYPO_011537, AHYPO_003148, AHYPO_015284, AHYPO_014665, AHYPO_000163, AHYPO_018476, AHYPO_013550, AHYPO_015378, AHYPO_016640, AHYPO_001965,
AHYPO_002991, AHYPO_017232, AHYPO_007103, AHYPO_000283, AHYPO_011861, AHYPO_014479, AHYPO_016302

Regulon: AHYPO_006361 targets
